Carbohydrate metabolism > fermentation > acetic acid biosynthesis > aldehyde dehydrogenase (ALDH2B)
Schrenkiella parvula, MapMan bin assignment (PLAZA 5.0)

Identifier: 3.11.1.3
Parent bin: Carbohydrate metabolism > fermentation > acetic acid biosynthesis

Genes assigned to this bin (2):
- Sp1g21180
- Sp5g13980
